One subsystem of Lactobacillus sp. Marseille-P3519 strain Marseille-P3519 (Tjmoutinho/Lactobacillus), a genome-scale metabolic model of Lactobacillus sp.: 23 reactions and 14 genes.
The model file names no subsystems; reactions are grouped by the subsystem or pathway that their identifiers have in BiGG, VMH, KEGG or MetaCyc, so a group may be only a fragment of its pathway.

1. 5-aminolevulinate hydro-lyase (adding 5-aminolevulinate and cyclizing; porphobilinogen-forming), EC 4.2.1.24
   2 5-Aminolevulinate -> 2 H2O + H+ + Porphobilinogen  (cytosol)
   Genes: 1926284_._3_._peg_._165

2. porphobilinogen:(4-[2-carboxyethyl]-3-[carboxymethyl]pyrrol-2-yl)methyltransferase (hydrolysing), EC 2.5.1.61, 4.3.1.8
   H2O + 4 Porphobilinogen -> 4 NH3 + Hydroxymethylbilane  (cytosol)
   Genes: 1926284_._3_._peg_._166

3. Hydroxymethylbilane hydro-lyase(cyclizing), EC 4.2.1.75
   Hydroxymethylbilane <-> H2O + UroporphyrinogenIII  (cytosol)
   Genes: 1926284_._3_._peg_._176

4. L-threonine-O-3-phosphate carboxy-lyase, EC 4.1.1.81
   H+ + L-Threonine phosphate -> CO2 + (R)-1-Aminopropan-2-yl phosphate  (cytosol)
   Genes: 1926284_._3_._peg_._187

5. adenosylcobyric acid:(R)-1-aminopropan-2-yl phosphate ligase, EC 6.3.1.10
   ATP + (R)-1-Aminopropan-2-yl phosphate + Adenosylcobyric acid <-> ADP + Phosphate + H+ + Adenosyl cobinamide phosphate  (cytosol)
   Genes: 1926284_._3_._peg_._185

6. Adenosyl cobinamide kinase, EC 2.7.1.156
   ATP + Adenosyl cobinamide <-> ADP + H+ + Adenosyl cobinamide phosphate  (cytosol)
   Genes: 1926284_._3_._peg_._163 or 1926284_._3_._peg_._800

7. Adenosyl cobinamide phosphate guanyltransferase, EC 2.7.7.62
   GTP + Adenosyl cobinamide phosphate <-> PPi + H+ + Adenosylcobinamide-GDP  (cytosol)
   Genes: 1926284_._3_._peg_._163

8. Adenosylcobalamin 5'-phosphate synthase, EC 2.7.8.26
   alpha-Ribazole + Adenosylcobinamide-GDP <-> H+ + GMP + Calomide  (cytosol)
   Genes: 1926284_._3_._peg_._162

9. rxn04413, EC 2.7.1.156
   GTP + Adenosyl cobinamide <-> GDP + H+ + Adenosyl cobinamide phosphate  (cytosol)
   Genes: 1926284_._3_._peg_._163 or 1926284_._3_._peg_._800

10. adenosylcobyric acid synthase (glutamine-hydrolysing), EC 6.3.5.10
   4 H2O + 4 ATP + 4 L-Glutamine + Adenosyl cobyrinate diamide <-> 4 ADP + 4 Phosphate + 4 L-Glutamate + 4 H+ + Adenosylcobyric acid  (cytosol)
   Genes: 1926284_._3_._peg_._169

11. L-Glutamate:tRNA(Glu) ligase (AMP-forming), EC 6.1.1.17, 6.1.1.24
   ATP + L-Glutamate + tRNA-Glu -> PPi + AMP + H+ + L-Glutamyl-tRNA-Glu  (cytosol)
   Genes: 1926284_._3_._peg_._1530

12. L-glutamate-semialdehyde: NADP+ oxidoreductase(L-glutamyl-tRNA(Glu)-forming), EC 1.2.1.70
   NADPH + H+ + L-Glutamyl-tRNA-Glu <-> NADP + L-Glutamate1-semialdehyde + tRNA-Glu  (cytosol)
   Genes: 1926284_._3_._peg_._167

13. adenosylcobyric acid:(R)-1-aminopropan-2-ol ligase (ADP-forming), EC 6.3.1.10
   ATP + 1-Aminopropan-2-ol + Adenosylcobyric acid <-> ADP + Phosphate + H+ + Adenosyl cobinamide  (cytosol)
   Genes: 1926284_._3_._peg_._185

14. Nicotinate-nucleotide:dimethylbenzimidazole phospho-D-ribosyltransferase, EC 2.4.2.21
   Nicotinate ribonucleotide + Dimethylbenzimidazole <-> H+ + Niacin + alpha-Ribazole 5'-phosphate  (cytosol)
   Genes: 1926284_._3_._peg_._159

15. alpha-ribazole 5-phosphate phosphatase, EC 3.1.3.73
   H2O + alpha-Ribazole 5'-phosphate -> Phosphate + alpha-Ribazole  (cytosol)

16. protoheme ferro-lyase (protoporphyrin-forming), EC 4.99.1.1
   Protoporphyrin + Fe2+ <-> Heme + 2 H+  (cytosol)
   Genes: 1926284_._3_._peg_._1879

17. Protoporphyrinogen-IX:oxygen oxidoreductase, EC 1.3.3.4
   6 H2O + 2 Protoporphyrin -> 3 O2 + 2 ProtoporphyrinogenIX  (cytosol)

18. Coproporphyrinogen:oxygen oxidoreductase(decarboxylating), EC 1.3.3.3
   2 H2O + 2 CO2 + ProtoporphyrinogenIX -> O2 + 2 H+ + CoproporphyrinogenIII  (cytosol)

19. Uroporphyrinogen-III carboxy-lyase, EC 4.1.1.37
   4 CO2 + CoproporphyrinogenIII -> 4 H+ + UroporphyrinogenIII  (cytosol)

20. S-Adenosyl-L-methionine:uroporphyrin-III C-methyltransferase, EC 1.3.1.76
   NAD + Precorrin 2 -> NADH + 2 H+ + Sirohydrochlorin  (cytosol)

21. sirohydrochlorin cobalt-lyase, EC 4.99.1.3
   Co2+ + Sirohydrochlorin <-> 2 H+ + Cobalt-precorrin 2  (cytosol)
   Genes: 1926284_._3_._peg_._175

22. S-Adenosyl-L-methionine:uroporphyrin-III C-methyltransferase, EC 4.99.1.4
   Sirohydrochlorin + Fe2+ -> 2 H+ + Siroheme  (cytosol)

23. ATP:cobinamide Cobeta-adenosyltransferase, EC 2.5.1.17
   ATP + H+ + Cobinamide -> Triphosphate + Adenosyl cobinamide  (cytosol)

Genes: 1926284_._3_._peg_._185, 1926284_._3_._peg_._166, 1926284_._3_._peg_._176, 1926284_._3_._peg_._1530, 1926284_._3_._peg_._165, 1926284_._3_._peg_._187, 1926284_._3_._peg_._163, 1926284_._3_._peg_._800, 1926284_._3_._peg_._169, 1926284_._3_._peg_._175, 1926284_._3_._peg_._162, 1926284_._3_._peg_._159, 1926284_._3_._peg_._167, 1926284_._3_._peg_._1879

Subsystem: Porphyrin and chlorophyll metabolism